Heme O biosynthesis in Eilatimonas milleporae

Class: Porphyrin-containing compound metabolism. Proteins placed by automatic annotation (unreviewed entries).

Sub-pathway: heme O from protoheme
Step 1 of 1: heme o synthase (EC 2.5.1.141). Genes: ctaB (BXY39_2933, A0A3M0C607)
  heme b + (2E,6E)-farnesyl diphosphate + H2O = Fe(II)-heme o + diphosphate [RHEA:28070]
